EMBL GEMs Oceanobacillus sojae SK 2: Glycerophospholipid metabolism
Organism: Oceanobacillus sojae SK 2
89 reactions and 12 genes.
The model file names no subsystems; reactions are grouped by the subsystem or pathway that their identifiers have in BiGG, VMH, KEGG or MetaCyc, so a group may be only a fragment of its pathway.

- Dodecanoyl-ACP (n-C12:0ACP) + H+ + Phosphate => Acyl carrier protein + Dodecanoly-phosphate (n-C12:0) in the cytosol. Acyl-(acyl carrier protein):phosphate acyltransferase (C12:0), encoded by WP_077601132.1.
- Dodecanoly-phosphate (n-C12:0) + Glycerol 3-phosphate => 1-dodecanoyl-sn-glycerol 3-phosphate + H+ + Phosphate in the cytosol. Acyl-phosphate:glycerol-3-phosphate acyltransferase (C12:0), encoded by WP_077601381.1 or WP_077604425.1.
- 1-dodecanoyl-sn-glycerol 3-phosphate + Dodecanoyl-ACP (n-C12:0ACP) => Acyl carrier protein + 1,2-didodecanoyl-sn-glycerol 3-phosphate in the cytosol. 1-tetradecanoyl-sn-glycerol 3-phosphate O-acyltransferase (n-C12:0) (EC 2.3.1.51), no gene assigned.
- CTP + H+ + 1,2-didodecanoyl-sn-glycerol 3-phosphate => CDP-1,2-didodecanoylglycerol + Diphosphate in the cytosol. CDP-diacylglycerol synthetase (n-C12:0) (EC 2.7.7.41), encoded by WP_077600986.1.
- CDP-1,2-didodecanoylglycerol + Glycerol 3-phosphate => CMP + H+ + Phosphatidylglycerophosphate (didodecanoyl, n-C12:0) in the cytosol. Phosphatidylglycerol synthase (n-C12:0) (EC 2.7.8.5), no gene assigned.
- H2O + Phosphatidylglycerophosphate (didodecanoyl, n-C12:0) => Phosphatidylglycerol (didodecanoyl, n-C12:0) + Phosphate in the cytosol. Phosphatidylglycerol phosphate phosphatase (n-C14:0) (EC 3.1.3.27), no gene assigned.
- H2O + 1,2-didodecanoyl-sn-glycerol 3-phosphate => 1,2-Diacyl-sn-glycerol (didodecanoyl, n-C12:0) + Phosphate in the cytosol. Phosphatidate phosphatase (n-C12:0), no gene assigned.
- 1,2-Diacyl-sn-glycerol (didodecanoyl, n-C12:0) + ATP => ADP + H+ + 1,2-didodecanoyl-sn-glycerol 3-phosphate in the cytosol. Diacylglycerol kinase (n-C12:0), encoded by WP_077603796.1.
- H+ + Myristoyl-ACP (n-C14:0ACP) + Phosphate => Acyl carrier protein + Tetradecanoyl-phosphate (n-C14:0) in the cytosol. Acyl-(acyl carrier protein):phosphate acyltransferase (C14:0), encoded by WP_077601132.1.
- Glycerol 3-phosphate + Tetradecanoyl-phosphate (n-C14:0) => 1-tetradecanoyl-sn-glycerol 3-phosphate + H+ + Phosphate in the cytosol. Acyl-phosphate:glycerol-3-phosphate acyltransferase (C14:0), encoded by WP_077601381.1 or WP_077604425.1.
- 1-tetradecanoyl-sn-glycerol 3-phosphate + Myristoyl-ACP (n-C14:0ACP) => Acyl carrier protein + 1,2-ditetradecanoyl-sn-glycerol 3-phosphate in the cytosol. 1-tetradecanoyl-sn-glycerol 3-phosphate O-acyltransferase (n-C14:0) (EC 2.3.1.51), no gene assigned.
- CTP + H+ + 1,2-ditetradecanoyl-sn-glycerol 3-phosphate => CDP-1,2-ditetradecanoylglycerol + Diphosphate in the cytosol. CDP-diacylglycerol synthetase (n-C14:0) (EC 2.7.7.41), encoded by WP_077600986.1.
- CDP-1,2-ditetradecanoylglycerol + Glycerol 3-phosphate => CMP + H+ + Phosphatidylglycerophosphate (ditetradecanoyl, n-C14:0) in the cytosol. Phosphatidylglycerol synthase (n-C14:0), no gene assigned.
- H2O + Phosphatidylglycerophosphate (ditetradecanoyl, n-C14:0) => Phosphatidylglycerol (ditetradecanoyl, n-C14:0) + Phosphate in the cytosol. Phosphatidylglycerol phosphate phosphatase (n-C14:0), no gene assigned.
- H2O + 1,2-ditetradecanoyl-sn-glycerol 3-phosphate => 1,2-Diacyl-sn-glycerol (ditetradecanoyl, n-C14:0) + Phosphate in the cytosol. Phosphatidate phosphatase (n-C14:0), no gene assigned.
- 1,2-Diacyl-sn-glycerol (ditetradecanoyl, n-C14:0) + ATP => ADP + H+ + 1,2-ditetradecanoyl-sn-glycerol 3-phosphate in the cytosol. Diacylglycerol kinase (n-C14:0), encoded by WP_077603796.1.
- H+ + Phosphate + Cis-tetradec-7-enoyl-[acyl-carrier protein] (n-C14:1) => Acyl carrier protein + Tetradecanoyl-phosphate (n-C14:1) in the cytosol. Acyl-(acyl carrier protein):phosphate acyltransferase (C14:1), encoded by WP_077601132.1.
- Glycerol 3-phosphate + Tetradecanoyl-phosphate (n-C14:1) => 1-tetradec-7-enoyl-sn-glycerol 3-phosphate + H+ + Phosphate in the cytosol. Acyl-phosphate:glycerol-3-phosphate acyltransferase (C14:1), encoded by WP_077601381.1 or WP_077604425.1.
- 1-tetradec-7-enoyl-sn-glycerol 3-phosphate + Cis-tetradec-7-enoyl-[acyl-carrier protein] (n-C14:1) => Acyl carrier protein + 1,2-ditetradec-7-enoyl-sn-glycerol 3-phosphate in the cytosol. 1-tetradec-7-enoyl-sn-glycerol 3-phosphate O-acyltransferase (n-C14:1) (EC 2.3.1.51), no gene assigned.
- H+ + Palmitoyl-ACP (n-C16:0ACP) + Phosphate => Acyl carrier protein + Hexadecanoyl-phosphate (n-C16:0) in the cytosol. Acyl-(acyl carrier protein):phosphate acyltransferase (C16:0), encoded by WP_077601132.1.
- Glycerol 3-phosphate + Hexadecanoyl-phosphate (n-C16:0) => 1-hexadecanoyl-sn-glycerol 3-phosphate + H+ + Phosphate in the cytosol. Acyl-phosphate:glycerol-3-phosphate acyltransferase (C16:0), encoded by WP_077601381.1 or WP_077604425.1.
- 1-hexadecanoyl-sn-glycerol 3-phosphate + Palmitoyl-ACP (n-C16:0ACP) => Acyl carrier protein + 1,2-dihexadecanoyl-sn-glycerol 3-phosphate in the cytosol. 1-hexadecanoyl-sn-glycerol 3-phosphate O-acyltransferase (n-C16:0) (EC 2.3.1.51), encoded by WP_077603048.1.
- CTP + H+ + 1,2-dihexadecanoyl-sn-glycerol 3-phosphate => CDP-1,2-dihexadecanoylglycerol + Diphosphate in the cytosol. CDP-diacylglycerol synthetase (n-C16:0) (EC 2.7.7.41), encoded by WP_077600986.1.
- CDP-1,2-dihexadecanoylglycerol + L-Serine => CMP + H+ + Phosphatidylserine (dihexadecanoyl, n-C16:0) in the cytosol. Phosphatidylserine syntase (n-C16:0) (EC 2.7.8.8), no gene assigned.
- H+ + Phosphatidylserine (dihexadecanoyl, n-C16:0) => CO2 + Phosphatidylethanolamine (dihexadecanoyl, n-C16:0) in the cytosol. Phosphatidylserine decarboxylase (n-C16:0) (EC 4.1.1.65), no gene assigned.
- H2O + 1,2-dihexadecanoyl-sn-glycerol 3-phosphate => 1,2-Diacyl-sn-glycerol (dihexadecanoyl, n-C16:0) + Phosphate in the cytosol. Phosphatidate phosphatase (n-C16:0) (EC 3.1.3.4), no gene assigned.
- 1,2-Diacyl-sn-glycerol (dihexadecanoyl, n-C16:0) + ATP => ADP + H+ + 1,2-dihexadecanoyl-sn-glycerol 3-phosphate in the cytosol. Diacylglycerol kinase (n-C16:0) (EC 2.7.1.107), encoded by WP_077603796.1.
- H+ + Cis-hexadec-9-enoyl-[acyl-carrier protein] (n-C16:1) + Phosphate => Acyl carrier protein + Hexadecanoyl-phosphate (n-C16:1) in the cytosol. Acyl-(acyl carrier protein):phosphate acyltransferase (C16:1), encoded by WP_077601132.1.
- Glycerol 3-phosphate + Hexadecanoyl-phosphate (n-C16:1) => 1-hexadec-9-enoyl-sn-glycerol 3-phosphate + H+ + Phosphate in the cytosol. Acyl-phosphate:glycerol-3-phosphate acyltransferase (C16:1), encoded by WP_077601381.1 or WP_077604425.1.
- 1-hexadec-9-enoyl-sn-glycerol 3-phosphate + Cis-hexadec-9-enoyl-[acyl-carrier protein] (n-C16:1) => Acyl carrier protein + 1,2-dihexadec-9-enoyl-sn-glycerol 3-phosphate in the cytosol. 1-hexadec-7-enoyl-sn-glycerol 3-phosphate O-acyltransferase (n-C16:1) (EC 2.3.1.51), encoded by WP_077603048.1.
- H2O + 1,2-dihexadec-9-enoyl-sn-glycerol 3-phosphate => 1,2-Diacyl-sn-glycerol (dihexadec-9-enoyl, n-C16:1) + Phosphate in the cytosol. Phosphatidate phosphatase (n-C16:1), no gene assigned.
- 1,2-Diacyl-sn-glycerol (dihexadec-9-enoyl, n-C16:1) + ATP => ADP + H+ + 1,2-dihexadec-9-enoyl-sn-glycerol 3-phosphate in the cytosol. Diacylglycerol kinase (n-C16:1), encoded by WP_077603796.1.
- H+ + Octadecanoyl-ACP (n-C18:0ACP) + Phosphate => Acyl carrier protein + Octadecanoyl-phosphate (n-C18:0) in the cytosol. Acyl-(acyl carrier protein):phosphate acyltransferase (C18:0), encoded by WP_077601132.1.
- Glycerol 3-phosphate + Octadecanoyl-phosphate (n-C18:0) => 1-octadecanoyl-sn-glycerol 3-phosphate + H+ + Phosphate in the cytosol. Acyl-phosphate:glycerol-3-phosphate acyltransferase (C18:0), encoded by WP_077601381.1 or WP_077604425.1.
- 1-octadecanoyl-sn-glycerol 3-phosphate + Octadecanoyl-ACP (n-C18:0ACP) => Acyl carrier protein + 1,2-dioctadecanoyl-sn-glycerol 3-phosphate in the cytosol. 1-octadecanoyl-sn-glycerol 3-phosphate O-acyltransferase (n-C18:0) (EC 2.3.1.51), encoded by WP_077603048.1.
- H+ + Cis-octadec-11-enoyl-[acyl-carrier protein] (n-C18:1) + Phosphate => Acyl carrier protein + Octadecanoyl-phosphate (n-C18:1) in the cytosol. Acyl-(acyl carrier protein):phosphate acyltransferase (C18:1), encoded by WP_077601132.1.
- Glycerol 3-phosphate + Octadecanoyl-phosphate (n-C18:1) => 1-octadec-11-enoyl-sn-glycerol 3-phosphate + H+ + Phosphate in the cytosol. Acyl-phosphate:glycerol-3-phosphate acyltransferase (C18:1), encoded by WP_077601381.1 or WP_077604425.1.
- 1-octadec-11-enoyl-sn-glycerol 3-phosphate + Cis-octadec-11-enoyl-[acyl-carrier protein] (n-C18:1) => Acyl carrier protein + 1,2-dioctadec-11-enoyl-sn-glycerol 3-phosphate in the cytosol. 1-octadec-7-enoyl-sn-glycerol 3-phosphate O-acyltransferase (n-C18:1) (EC 2.3.1.51), encoded by WP_077603048.1.
- CTP + H+ + 1,2-dioctadec-11-enoyl-sn-glycerol 3-phosphate => CDP-1,2-dioctadec-11-enoylglycerol + Diphosphate in the cytosol. CDP-diacylglycerol synthetase (n-C18:1) (EC 2.7.7.41), encoded by WP_077600986.1.
- CDP-1,2-dioctadec-11-enoylglycerol + Glycerol 3-phosphate => CMP + H+ + Phosphatidylglycerophosphate (dioctadec-11-enoyl, n-C18:1) in the cytosol. Phosphatidylglycerol synthase (n-C18:1) (EC 2.7.8.5), no gene assigned.
- H2O + Phosphatidylglycerophosphate (dioctadec-11-enoyl, n-C18:1) => Phosphatidylglycerol (dioctadec-11-enoyl, n-C18:1) + Phosphate in the cytosol. Phosphatidylglycerol phosphate phosphatase (n-C18:1) (EC 3.1.3.27), no gene assigned.
- H2O + 1,2-dioctadec-11-enoyl-sn-glycerol 3-phosphate => 1,2-Diacyl-sn-glycerol (dioctadec-11-enoyl, n-C18:1) + Phosphate in the cytosol. Phosphatidate phosphatase (n-C18:1), no gene assigned.
- 1,2-Diacyl-sn-glycerol (dioctadec-11-enoyl, n-C18:1) + ATP => ADP + H+ + 1,2-dioctadec-11-enoyl-sn-glycerol 3-phosphate in the cytosol. Diacylglycerol kinase (n-C18:1), encoded by WP_077603796.1.
- Acetol + H+ + NADH => (R)-Propane-1,2-diol + NAD+ in the cytosol. Aldose reductase (acetol), encoded by WP_077603814.1.
- 2-dodecanoyl-sn-glycerol 3-phosphate + H2O => Dodecanoate (n-C12:0) + Glycerol 3-phosphate + 2 H+ in the cytosol. Lysophospholipase L2 (2-acylglycerophosphotidate, n-C12:0) (EC 3.1.1.5), encoded by WP_077602207.1.
- 2-Acyl-sn-glycero-3-phosphoethanolamine (n-C12:0) + ATP + Dodecanoate (n-C12:0) => AMP + Phosphatidylethanolamine (didodecanoyl, n-C12:0) + Diphosphate in the cytosol. 2-acyl-glycerophospho-ethanolamine acyltransferase (n-C12:0), no gene assigned.
- Dodecanoyl-ACP (n-C12:0ACP) + Glycerol 3-phosphate => 1-dodecanoyl-sn-glycerol 3-phosphate + Acyl carrier protein in the cytosol. Glycerol-3-phosphate acyltransferase (C12:0) (EC 2.3.1.15), encoded by WP_077601132.1.
- Glycerol 3-phosphate + Myristoyl-ACP (n-C14:0ACP) => 1-tetradecanoyl-sn-glycerol 3-phosphate + Acyl carrier protein in the cytosol. Glycerol-3-phosphate acyltransferase (C14:0) (EC 2.3.1.15), encoded by WP_077601132.1.
- Glycerol 3-phosphate + Palmitoyl-ACP (n-C16:0ACP) => 1-hexadecanoyl-sn-glycerol 3-phosphate + Acyl carrier protein in the cytosol. Glycerol-3-phosphate acyltransferase (C16:0) (EC 2.3.1.15), encoded by WP_077601132.1 or WP_077601381.1.
- Glycerol 3-phosphate + Cis-hexadec-9-enoyl-[acyl-carrier protein] (n-C16:1) => 1-hexadec-9-enoyl-sn-glycerol 3-phosphate + Acyl carrier protein in the cytosol. Glycerol-3-phosphate acyltransferase (C16:1) (EC 2.3.1.15), encoded by WP_077601132.1 or WP_077601381.1.
- Glycerol 3-phosphate + Octadecanoyl-ACP (n-C18:0ACP) => 1-octadecanoyl-sn-glycerol 3-phosphate + Acyl carrier protein in the cytosol. Glycerol-3-phosphate acyltransferase (C18:0) (EC 2.3.1.15), encoded by WP_077601132.1 or WP_077601381.1.
- Glycerol 3-phosphate + Cis-octadec-11-enoyl-[acyl-carrier protein] (n-C18:1) => 1-octadec-11-enoyl-sn-glycerol 3-phosphate + Acyl carrier protein in the cytosol. Glycerol-3-phosphate acyltransferase (C18:1) (EC 2.3.1.15), encoded by WP_077601132.1 or WP_077601381.1.
- Glycerol 3-phosphate + NAD+ <=> Dihydroxyacetone phosphate + H+ + NADH in the cytosol. Glycerol-3-phosphate dehydrogenase (NAD) (EC 1.1.1.94), encoded by WP_077603043.1.
- Glycerol 3-phosphate + Menaquinone 7 => Dihydroxyacetone phosphate + Menaquinol 7 in the cytosol. Glycerol 3 phosphate dehydrogenase  menaquinone 7, encoded by WP_077601962.1.
- 2-tetradecanoyl-sn-glycerol 3-phosphate + H2O => Glycerol 3-phosphate + 2 H+ + Tetradecanoate (n-C14:0) in the cytosol. Lysophospholipase L2 (2-acylglycerophosphotidate, n-C14:0) (EC 3.1.1.5), encoded by WP_077602207.1.
- 2-Acyl-sn-glycero-3-phosphoethanolamine (n-C14:0) + ATP + Tetradecanoate (n-C14:0) => AMP + Phosphatidylethanolamine (ditetradecanoyl, n-C14:0) + Diphosphate in the cytosol. 2-acyl-glycerophospho-ethanolamine acyltransferase (n-C14:0), no gene assigned.
- 2-tetradec-7-enoyl-sn-glycerol 3-phosphate + H2O => Glycerol 3-phosphate + 2 H+ + Tetradecenoate (n-C14:1) in the cytosol. Lysophospholipase L2 (2-acylglycerophosphotidate, n-C14:1) (EC 3.1.1.5), encoded by WP_077602207.1.
- 2-Acyl-sn-glycero-3-phosphoethanolamine (n-C14:1) + ATP + Tetradecenoate (n-C14:1) => AMP + Phosphatidylethanolamine (ditetradec-7-enoyl, n-C14:1) + Diphosphate in the cytosol. 2-acyl-glycerophospho-ethanolamine acyltransferase (n-C14:1), no gene assigned.
- 2-hexadecanoyl-sn-glycerol 3-phosphate + H2O => Glycerol 3-phosphate + 2 H+ + Hexadecanoate (n-C16:0) in the cytosol. Lysophospholipase L2 (2-acylglycerophosphotidate, n-C16:0) (EC 3.1.1.5), encoded by WP_077602207.1.
- 2-hexadec-9-enoyl-sn-glycerol 3-phosphate + H2O => Glycerol 3-phosphate + 2 H+ + Hexadecenoate (n-C16:1) in the cytosol. Lysophospholipase L2 (2-acylglycerophosphotidate, n-C16:1), encoded by WP_077602207.1.
- 2-Acyl-sn-glycero-3-phosphoethanolamine (n-C16:1) + ATP + Hexadecenoate (n-C16:1) => AMP + Phosphatidylethanolamine (dihexadec-9enoyl, n-C16:1) + Diphosphate in the cytosol. 2-acyl-glycerophospho-ethanolamine acyltransferase (n-C16:1), no gene assigned.
- 2-octadecanoyl-sn-glycerol 3-phosphate + H2O => Glycerol 3-phosphate + 2 H+ + Octadecanoate (n-C18:0) in the cytosol. Lysophospholipase L2 (2-acylglycerophosphotidate, n-C18:0) (EC 3.1.1.5), encoded by WP_077602207.1.
- 2-Acyl-sn-glycero-3-phosphoethanolamine (n-C18:0) + ATP + Octadecanoate (n-C18:0) => AMP + Phosphatidylethanolamine (dioctadecanoyl, n-C18:0) + Diphosphate in the cytosol. 2-acyl-glycerophospho-ethanolamine acyltransferase (n-C18:0) (EC 2.3.1.40), no gene assigned.
- 2-octadec-11-enoyl-sn-glycerol 3-phosphate + H2O => Glycerol 3-phosphate + 2 H+ + Octadecenoate (n-C18:1) in the cytosol. Lysophospholipase L2 (2-acylglycerophosphotidate, n-C18:1), encoded by WP_077602207.1.
- 2-Acyl-sn-glycero-3-phosphoethanolamine (n-C18:1) + ATP + Octadecenoate (n-C18:1) => AMP + Phosphatidylethanolamine (dioctadec-11-enoyl, n-C18:1) + Diphosphate in the cytosol. 2-acyl-glycerophospho-ethanolamine acyltransferase (n-C18:1), no gene assigned.
- 2-Acyl-sn-glycero-3-phosphoethanolamine (n-C16:0) + H2O => Sn-Glycero-3-phosphoethanolamine + H+ + Hexadecanoate (n-C16:0) in the cytosol. Lysophospholipase L2 (2-acylglycerophosphoethanolamine, n-C16:0) (EC 3.1.1.5), encoded by WP_077602207.1.
- Sn-Glycero-3-phosphoethanolamine + H2O => Ethanolamine + Glycerol 3-phosphate + H+ in the cytosol. Glycerophosphodiester phosphodiesterase (Glycerophosphoethanolamine) (EC 3.1.4.46), encoded by WP_077603094.1 or WP_077605187.1.
- 2-Acyl-sn-glycero-3-phosphoglycerol (n-C12:0) + H2O => Dodecanoate (n-C12:0) + Glycerophosphoglycerol + H+ in the cytosol. Lysophospholipase L2 (2-acylglycerophosphoglycerol, n-C12:0), encoded by WP_077602207.1.
- Glycerophosphoglycerol + H2O => Glycerol + Glycerol 3-phosphate + H+ in the cytosol. Glycerophosphodiester phosphodiesterase (Glycerophosphoglycerol) (EC 3.1.4.46), encoded by WP_077603094.1 or WP_077605187.1.
- 2-Acyl-sn-glycero-3-phosphoglycerol (n-C14:0) + H2O => Glycerophosphoglycerol + H+ + Tetradecanoate (n-C14:0) in the cytosol. Lysophospholipase L2 (2-acylglycerophosphoglycerol, n-C14:0), encoded by WP_077602207.1.
- 2-Acyl-sn-glycero-3-phosphoglycerol (n-C18:1) + H2O => Glycerophosphoglycerol + H+ + Octadecenoate (n-C18:1) in the cytosol. Lysophospholipase L2 (2-acylglycerophosphoglycerol, n-C18:1), encoded by WP_077602207.1.
- H2O + 1,2-didodecanoyl-sn-glycerol 3-phosphate => 2-dodecanoyl-sn-glycerol 3-phosphate + Dodecanoate (n-C12:0) in the periplasm. Phospholipase A1 (phosphatidate, n-C12:0) (periplasm) (EC 3.1.1.32), no gene assigned.
- H2O + 1,2-ditetradecanoyl-sn-glycerol 3-phosphate => 2-tetradecanoyl-sn-glycerol 3-phosphate + Tetradecanoate (n-C14:0) in the periplasm. Phospholipase A1 (phosphatidate, n-C14:0) (periplasm) (EC 3.1.1.32), no gene assigned.
- H2O + 1,2-ditetradec-7-enoyl-sn-glycerol 3-phosphate => 2-tetradec-7-enoyl-sn-glycerol 3-phosphate + Tetradecenoate (n-C14:1) in the periplasm. Phospholipase A1 (phosphatidate, n-C14:1) (periplasm) (EC 3.1.1.32), no gene assigned.
- H2O + 1,2-dihexadecanoyl-sn-glycerol 3-phosphate => 2-hexadecanoyl-sn-glycerol 3-phosphate + Hexadecanoate (n-C16:0) in the periplasm. Phospholipase A1 (phosphatidate, n-C16:0) (periplasm) (EC 3.1.1.32), no gene assigned.
- H2O + 1,2-dihexadec-9-enoyl-sn-glycerol 3-phosphate => 2-hexadec-9-enoyl-sn-glycerol 3-phosphate + Hexadecenoate (n-C16:1) in the periplasm. Phospholipase A1 (phosphatidate, n-C16:1) (periplasm), no gene assigned.
- H2O + 1,2-dioctadecanoyl-sn-glycerol 3-phosphate => 2-octadecanoyl-sn-glycerol 3-phosphate + Octadecanoate (n-C18:0) in the periplasm. Phospholipase A1 (phosphatidate, n-C18:0) (periplasm) (EC 3.1.1.32), no gene assigned.
- H2O + 1,2-dioctadec-11-enoyl-sn-glycerol 3-phosphate => 2-octadec-11-enoyl-sn-glycerol 3-phosphate + Octadecenoate (n-C18:1) in the periplasm. Phospholipase A1 (phosphatidate, n-C18:1) (periplasm), no gene assigned.
- H2O + Phosphatidylethanolamine (didodecanoyl, n-C12:0) => 2-Acyl-sn-glycero-3-phosphoethanolamine (n-C12:0) + Dodecanoate (n-C12:0) + H+ in the periplasm. Phospholipase A1 (phosphatidylethanolamine, n-C12:0) (periplasm), no gene assigned.
- H2O + Phosphatidylethanolamine (ditetradecanoyl, n-C14:0) => 2-Acyl-sn-glycero-3-phosphoethanolamine (n-C14:0) + H+ + Tetradecanoate (n-C14:0) in the periplasm. Phospholipase A1 (phosphatidylethanolamine, n-C14:0) (periplasm), no gene assigned.
- H2O + Phosphatidylethanolamine (ditetradec-7-enoyl, n-C14:1) => 2-Acyl-sn-glycero-3-phosphoethanolamine (n-C14:1) + H+ + Tetradecenoate (n-C14:1) in the periplasm. Phospholipase A1 (phosphatidylethanolamine, n-C14:1) (periplasm), no gene assigned.
- H2O + Phosphatidylethanolamine (dihexadecanoyl, n-C16:0) => 2-Acyl-sn-glycero-3-phosphoethanolamine (n-C16:0) + H+ + Hexadecanoate (n-C16:0) in the periplasm. Phospholipase A1 (phosphatidylethanolamine, n-C16:0) (periplasm) (EC 3.1.1.32), no gene assigned.
- H2O + Phosphatidylethanolamine (dihexadec-9enoyl, n-C16:1) => 2-Acyl-sn-glycero-3-phosphoethanolamine (n-C16:1) + H+ + Hexadecenoate (n-C16:1) in the periplasm. Phospholipase A1 (phosphatidylethanolamine, n-C16:1) (periplasm), no gene assigned.
- H2O + Phosphatidylethanolamine (dioctadecanoyl, n-C18:0) => 2-Acyl-sn-glycero-3-phosphoethanolamine (n-C18:0) + H+ + Octadecanoate (n-C18:0) in the periplasm. Phospholipase A1 (phosphatidylethanolamine, n-C18:0) (periplasm) (EC 3.1.1.32), no gene assigned.
- H2O + Phosphatidylethanolamine (dioctadec-11-enoyl, n-C18:1) => 2-Acyl-sn-glycero-3-phosphoethanolamine (n-C18:1) + H+ + Octadecenoate (n-C18:1) in the periplasm. Phospholipase A1 (phosphatidylethanolamine, n-C18:1) (periplasm), no gene assigned.
- H2O + Phosphatidylglycerol (didodecanoyl, n-C12:0) => 2-Acyl-sn-glycero-3-phosphoglycerol (n-C12:0) + Dodecanoate (n-C12:0) + H+ in the periplasm. Phospholipase A1 (phosphatidylglycerol, n-C12:0) (periplasm), no gene assigned.
- H2O + Phosphatidylglycerol (ditetradecanoyl, n-C14:0) => 2-Acyl-sn-glycero-3-phosphoglycerol (n-C14:0) + H+ + Tetradecanoate (n-C14:0) in the periplasm. Phospholipase A1 (phosphatidylglycerol, n-C14:0) (periplasm), no gene assigned.
- H2O + Phosphatidylglycerol (dioctadec-11-enoyl, n-C18:1) => 2-Acyl-sn-glycero-3-phosphoglycerol (n-C18:1) + H+ + Octadecenoate (n-C18:1) in the periplasm. Phospholipase A1 (phosphatidylglycerol, n-C18:1) (periplasm), no gene assigned.
- 5 H+ + 3 NADH + Sulfite => 3 H2O + Hydrogen sulfide + 3 NAD+ in the cytosol. Sulfite reductase, no gene assigned.